Organism: Nocardia macrotermitis. Proteins placed by automatic annotation (unreviewed entries).

Other members. Genes: NRB20_29160 (A0A7K0D2D5)

Pathway: L-phenylalanine degradation (amino-acid degradation) in Nocardia macrotermitis.
